# Pseudomonas putida MRSN365855

Carbohydrate-active enzymes of this genome, by CAZy family (locus or protein name [GenBank protein]).
Taxonomy ID: 303
Lineage: cellular organisms; Bacteria; Pseudomonadati; Pseudomonadota; Gammaproteobacteria; Pseudomonadales; Pseudomonadaceae; Pseudomonas; group; Pseudomonas putida
Glycoside Hydrolases (GH) in 36 proteins; GlycosylTransferases (GT) in 41 proteins; Polysaccharide Lyases (PL) in 2 proteins; Carbohydrate Esterases (CE) in 2 proteins; Carbohydrate-Binding Modules (CBM) in 7 proteins

GH3 (2): Q8015_23345 (BglX) [WLP04788.1]; Q8015_19450 (NagZ) [WLP08637.1]
GH5 (1): Q8015_21710 (fragment) [WLP08649.1]
GH8 (1): Q8015_16960 (BcsZ) [WLP03613.1]
GH13 (4): Q8015_10125 [WLP07709.1]; Q8015_10095 (TreS) [WLP07703.1]; Q8015_10090 [WLP07702.1]; Q8015_15560 (TreS) [WLP03344.1]
GH15 (1): Q8015_10195 [WLP07722.1]
GH17 (1): Q8015_21410 [WLP04426.1]
GH17+GT2 (1): Q8015_22210 [WLP04575.1]
GH23 (4): Q8015_05365 (MltF) [WLP06825.1]; Q8015_18635 [WLP03922.1]; Q8015_19515 [WLP04081.1]; Q8015_13200 [WLP08291.1]
GH23+CBM50+CBM50 (1): Q8015_09070 [WLP07518.1]
GH50 (1): Q8015_05795 [WLP06909.1]
GH73 (1): Q8015_07760 (FlgJ) [WLP07269.1]
GH77 (1): Q8015_10130 (MalQ) [WLP07710.1]
GH102 (1): Q8015_26075 [WLP05301.1]
GH103 (2): Q8015_25170 [WLP05126.1]; Q8015_25205 (MltB) [WLP05133.1]
GH104 (2): Q8015_06775 [WLP07086.1]; Q8015_17680 [WLP03749.1]
GH148 (1): Q8015_14705 [WLP03194.1]
GH186 (1): Q8015_26350 [WLP05352.1]
GHnc (7): Q8015_09785 [WLP07644.1]; Q8015_22945 [WLP04719.1]; Q8015_17670 [WLP03747.1]; Q8015_10685 [WLP07809.1]; Q8015_29155 [WLP08799.1]; Q8015_20455 (MltG) [WLP04249.1]; Q8015_25200 [WLP05132.1]
GT2 (10): Q8015_28060 [WLP05675.1]; Q8015_16970 (BcsA) [WLP03615.1]; Q8015_14655 [WLP03184.1]; Q8015_21140 [WLP04375.1]; Q8015_14670 [WLP03187.1]; Q8015_26345 (MdoH) [WLP05351.1]; Q8015_14680 [WLP03189.1]; Q8015_21135 [WLP04374.1]; Q8015_23930 [WLP04895.1]; Q8015_14045 [WLP08447.1]
GT4 (10): Q8015_01695 [WLP06142.1]; Q8015_04085 [WLP06580.1]; Q8015_25900 [WLP05267.1]; Q8015_25925 [WLP05272.1]; Q8015_14660 [WLP03185.1]; Q8015_21095 [WLP04368.1]; Q8015_23510 [WLP04818.1]; Q8015_19550 [WLP04088.1]; Q8015_21170 [WLP04381.1]; Q8015_21090 [WLP08643.1]
GT4+GT4+GT4 (1): Q8015_21210 [WLP04387.1]
GT5 (1): Q8015_10140 (GlgA) [WLP07712.1]
GT9 (2): Q8015_01690 (WaaC) [WLP06141.1]; Q8015_01685 (WaaF) [WLP06140.1]
GT19 (1): Q8015_22085 (LpxB) [WLP04550.1]
GT26 (1): Q8015_14650 [WLP03183.1]
GT28 (1): Q8015_23680 (MurG) [WLP04851.1]
GT30 (1): Q8015_25850 (WaaA) [WLP05257.1]
GT35 (1): Q8015_26425 [WLP05366.1]
GT51 (3): Q8015_02900 (PbpC) [WLP06366.1]; Q8015_26645 [WLP05407.1]; Q8015_24515 (MrcB) [WLP05004.1]
GT73 (1): Q8015_15165 [WLP03275.1]
GT104 (1): Q8015_20810 (EarP) [WLP04313.1]
GT119 (2): Q8015_23685 (FtsW) [WLP08662.1]; Q8015_25210 (RodA) [WLP08673.1]
GT121 (1): Q8015_25890 [WLP05265.1]
GTnc (3): Q8015_08025 [WLP07321.1]; Q8015_25910 [WLP05269.1]; Q8015_25905 [WLP05268.1]
PL5 (1): Q8015_23960 [WLP04901.1]
PL7 (1): Q8015_11705 [WLP08000.1]
CE4 (1): Q8015_08245 (PuuE) [WLP07364.1]
CE11 (1): Q8015_23650 (LpxC) [WLP04845.1]
CBM48+GH13 (3): Q8015_10100 (GlgB) [WLP07704.1]; Q8015_10115 (GlgX) [WLP07707.1]; Q8015_10135 (TreZ) [WLP07711.1]
CBM50 (3): Q8015_01220 (LysM) [WLP06054.1]; Q8015_25695 [WLP05226.1]; Q8015_22000 [WLP08651.1]